Pathway: Thiamine metabolism - Dyella terrae
KEGG pathway dta00730
Organism: Dyella terrae (Prokaryotes > Bacteria > other Gammaproteobacteria > Dyella)
Derived from the reference map by orthology, which does not show that the pathway is active here.
Class: Metabolism > Metabolism of cofactors and vitamins

[Thiamine biosynthesis, prokaryotes, AIR (+ DXP/tyrosine) => TMP/TPP (module M00127, partly present)]
Step 1: Sulfur-carrier protein => Adenylyl-[sulfur-carrier protein]. Reaction R07459. No gene is listed for this step.
Step 2: Adenylyl-[sulfur-carrier protein] => Thiocarboxy-[sulfur-carrier protein]. Reaction R07461. No gene is listed for this step.
Step 3: New starting compound: L-Tyrosine => Iminoglycine. Reaction R10246. No gene is listed for this step.
Step 4: 1-Deoxy-D-xylulose 5-phosphate + Iminoglycine + Thiocarboxy-[sulfur-carrier protein] => 2-[(2R,5Z)-2-Carboxy-4-methylthiazol-5(2H)-ylidene]ethyl phosphate. 1-Deoxy-D-xylulose 5-phosphate + Iminoglycine + Thiocarboxy-[sulfur-carrier protein] <=> 2-[(2R,5Z)-2-Carboxy-4-methylthiazol-5(2H)-ylidene]ethyl phosphate + Sulfur-carrier protein + 2 H2O (R10247, EC 2.8.1.10). Catalysed by thiazole synthase: DYST_03817.
Step 5: 2-[(2R,5Z)-2-Carboxy-4-methylthiazol-5(2H)-ylidene]ethyl phosphate => 2-(2-Carboxy-4-methylthiazol-5-yl)ethyl phosphate. Reaction R09977. No gene is listed for this step.
Step 6: New starting compound: Aminoimidazole ribotide => 4-Amino-2-methyl-5-(phosphooxymethyl)pyrimidine. Aminoimidazole ribotide + S-Adenosyl-L-methionine <=> 4-Amino-2-methyl-5-(phosphooxymethyl)pyrimidine + 5'-Deoxyadenosine + L-Methionine + Formate + CO (R03472, EC 4.1.99.17). Catalysed by phosphomethylpyrimidine synthase: DYST_02430.
Step 7: 4-Amino-2-methyl-5-(phosphooxymethyl)pyrimidine => 4-Amino-5-hydroxymethyl-2-methylpyrimidine diphosphate. ATP + 4-Amino-2-methyl-5-(phosphooxymethyl)pyrimidine <=> ADP + 4-Amino-5-hydroxymethyl-2-methylpyrimidine diphosphate (R04509, EC 2.7.4.7). Catalysed by hydroxymethylpyrimidine/phosphomethylpyrimidine kinase: DYST_04608.
Step 8: 4-Amino-5-hydroxymethyl-2-methylpyrimidine diphosphate + 2-(2-Carboxy-4-methylthiazol-5-yl)ethyl phosphate => Thiamin monophosphate. 4-Amino-5-hydroxymethyl-2-methylpyrimidine diphosphate + 2-(2-Carboxy-4-methylthiazol-5-yl)ethyl phosphate <=> Thiamin monophosphate + Diphosphate + CO2 (R10712, EC 2.5.1.3). Catalysed by thiamine-phosphate pyrophosphorylase: DYST_02403.
Step 9: Thiamin monophosphate => Thiamin diphosphate. ATP + Thiamin monophosphate <=> ADP + Thiamin diphosphate (R00617, EC 2.7.4.16). Catalysed by thiamine-monophosphate kinase: DYST_04233.

[Thiamine salvage pathway, HMP/HET => TMP (module M00899, partly present)]
Step 1: 5-(2-Hydroxyethyl)-4-methylthiazole => 4-Methyl-5-(2-phosphooxyethyl)thiazole. Reaction R04448. No gene is listed for this step.
Step 2: New starting compound: 4-Amino-5-hydroxymethyl-2-methylpyrimidine => 4-Amino-2-methyl-5-(phosphooxymethyl)pyrimidine. ATP + 4-Amino-5-hydroxymethyl-2-methylpyrimidine <=> ADP + 4-Amino-2-methyl-5-(phosphooxymethyl)pyrimidine (R03471, EC 2.7.1.49). Catalysed by hydroxymethylpyrimidine/phosphomethylpyrimidine kinase: DYST_04608.
Step 3: 4-Amino-2-methyl-5-(phosphooxymethyl)pyrimidine => 4-Amino-5-hydroxymethyl-2-methylpyrimidine diphosphate. Reaction R04509 (DYST_04608), as in step 7 of module M00127.
Step 4: 4-Amino-5-hydroxymethyl-2-methylpyrimidine diphosphate + 4-Methyl-5-(2-phosphooxyethyl)thiazole => Thiamin monophosphate. 4-Amino-5-hydroxymethyl-2-methylpyrimidine diphosphate + 4-Methyl-5-(2-phosphooxyethyl)thiazole <=> Diphosphate + Thiamin monophosphate (R03223, EC 2.5.1.3). Catalysed by thiamine-phosphate pyrophosphorylase: DYST_02403.

[Further reactions]
Thiamin monophosphate => Thiamine. Thiamin monophosphate + H2O <=> Thiamine + Orthophosphate (R02135, EC 3.1.3.1, 3.1.3.100). Catalysed by alkaline phosphatase: DYST_02727; ribosome biogenesis GTPase / thiamine phosphate phosphatase: DYST_02325, DYST_03583.
Thiamin diphosphate => Thiamin monophosphate. Thiamin diphosphate + H2O <=> Thiamin monophosphate + Orthophosphate (R00615, EC 3.6.1.-). Catalysed by ribosome biogenesis GTPase / thiamine phosphate phosphatase: DYST_02325, DYST_03583.
Thiamin diphosphate => Thiamin triphosphate. Thiamin diphosphate + ADP <=> Thiamin triphosphate + AMP (R11319, EC 2.7.4.3). Catalysed by adenylate kinase: DYST_02414.
D-Glyceraldehyde 3-phosphate + Pyruvate => 1-Deoxy-D-xylulose 5-phosphate. Pyruvate + D-Glyceraldehyde 3-phosphate <=> 1-Deoxy-D-xylulose 5-phosphate + CO2 (R05636, EC 2.2.1.7). Catalysed by 1-deoxy-D-xylulose-5-phosphate synthase: DYST_04062, DYST_00495.
